A KEGG organism pathway
Organism: Vibrio pelagius (Prokaryotes > Bacteria > other Gammaproteobacteria > Vibrio)
Projected from a reference pathway through KEGG orthologs, so not all of it need apply to this organism.

Reaction sequence 1
1. Pyruvate + Thiamin diphosphate => 2-(alpha-Hydroxyethyl)thiamine diphosphate. Pyruvate + Thiamin diphosphate <=> 2-(alpha-Hydroxyethyl)thiamine diphosphate + CO2 (R00014, EC 1.2.4.1). Catalysed by pyruvate dehydrogenase E1 component: aceE (LZI70_09640).
2. 2-(alpha-Hydroxyethyl)thiamine diphosphate + Enzyme N6-(lipoyl)lysine <=> [Dihydrolipoyllysine-residue acetyltransferase] S-acetyldihydrolipoyllysine + Thiamin diphosphate (R03270, EC 1.2.4.1). Catalysed by pyruvate dehydrogenase E1 component: aceE.
3. [Dihydrolipoyllysine-residue acetyltransferase] S-acetyldihydrolipoyllysine <=> Acetyl-CoA + Enzyme N6-(dihydrolipoyl)lysine. Acetyl-CoA + Enzyme N6-(dihydrolipoyl)lysine <=> CoA + [Dihydrolipoyllysine-residue acetyltransferase] S-acetyldihydrolipoyllysine (R02569, EC 2.3.1.12). Catalysed by pyruvate dehydrogenase E2 component (dihydrolipoyllysine-residue acetyltransferase): aceF (LZI70_09645).
  Alternative to steps 1-3: Pyruvate => Acetyl-CoA. Pyruvate + CoA + NAD+ <=> Acetyl-CoA + CO2 + NADH + H+ (R00209, EC 1.2.1.104). Catalysed by pyruvate dehydrogenase E1 component: aceE; dihydrolipoyl dehydrogenase: lpdA (LZI70_09650); pyruvate dehydrogenase E2 component (dihydrolipoyllysine-residue acetyltransferase): aceF.
4. Enzyme N6-(dihydrolipoyl)lysine <=> Enzyme N6-(lipoyl)lysine. Enzyme N6-(dihydrolipoyl)lysine + NAD+ <=> Enzyme N6-(lipoyl)lysine + NADH + H+ (R07618, EC 1.8.1.4). Catalysed by dihydrolipoyl dehydrogenase: lpdA.

Reaction sequence 2
1. Acetyl-CoA <=> Acetyl phosphate. Acetyl-CoA + Orthophosphate <=> CoA + Acetyl phosphate (R00230, EC 2.3.1.8). Catalysed by phosphate acetyltransferase: pta (LZI70_12005).
2. Acetyl phosphate <=> Acetate. ATP + Acetate <=> ADP + Acetyl phosphate (R00315, EC 2.7.2.1). Catalysed by acetate kinase: LZI70_12010, LZI70_17980.

Reaction sequence 3
1. Phosphoenolpyruvate + CO2 => Oxaloacetate. Orthophosphate + Oxaloacetate <=> H2O + Phosphoenolpyruvate + CO2 (R00345, EC 4.1.1.31). Catalysed by phosphoenolpyruvate carboxylase: ppc (LZI70_08190).
2. Oxaloacetate <=> (S)-Malate. (S)-Malate + NAD+ <=> Oxaloacetate + NADH + H+ (R00342, EC 1.1.1.37). Catalysed by malate dehydrogenase: mdh (LZI70_05225).

Further reactions
  (S)-Malate <=> Pyruvate + CO2. (S)-Malate + NADP+ <=> Pyruvate + CO2 + NADPH + H+ (R00216, EC 1.1.1.40). Catalysed by malate dehydrogenase (oxaloacetate-decarboxylating)(NADP+): LZI70_08160.
  Pyruvate <=> Phosphoenolpyruvate. ATP + Pyruvate + H2O <=> AMP + Phosphoenolpyruvate + Orthophosphate (R00199, EC 2.7.9.2). Catalysed by pyruvate, water dikinase: ppsA (LZI70_14780).
  Phosphoenolpyruvate => Pyruvate. ATP + Pyruvate <=> ADP + Phosphoenolpyruvate (R00200, EC 2.7.1.40). Catalysed by pyruvate kinase: pykF (LZI70_05060), pyk (LZI70_12205).
  Acetyl phosphate => Acetate. Acetyl phosphate + H2O <=> Acetate + Orthophosphate (R00317, EC 3.6.1.7). Catalysed by acylphosphatase: yccX (LZI70_00025).
  Acetyl-CoA + Formate <=> Pyruvate. Acetyl-CoA + Formate <=> CoA + Pyruvate (R00212, EC 2.3.1.54). Catalysed by formate C-acetyltransferase: pflB (LZI70_02045).
  Acetate <=> Acetyl adenylate. ATP + Acetate <=> Diphosphate + Acetyl adenylate (R00316, EC 6.2.1.1). Catalysed by acetyl-CoA synthetase: acs (LZI70_07975).
  Acetyl adenylate <=> Acetyl-CoA. Acetyl adenylate + CoA <=> AMP + Acetyl-CoA (R00236, EC 6.2.1.1). Catalysed by acetyl-CoA synthetase: acs.
  Acetyl-CoA => Acetoacetyl-CoA. 2 Acetyl-CoA <=> CoA + Acetoacetyl-CoA (R00238, EC 2.3.1.9). Catalysed by acetyl-CoA C-acetyltransferase: LZI70_17255.
  Acetyl-CoA => (S)-Malate. (S)-Malate + CoA <=> Acetyl-CoA + H2O + Glyoxylate (R00472, EC 2.3.3.9). Catalysed by malate synthase: LZI70_18345.
  (S)-Malate <=> Pyruvate. (S)-Malate + NAD+ <=> Pyruvate + CO2 + NADH + H+ (R00214, EC 1.1.1.38). Catalysed by malate dehydrogenase (oxaloacetate-decarboxylating): LZI70_01120.
  Acetyl-CoA => Malonyl-CoA. ATP + Acetyl-CoA + HCO3- <=> ADP + Orthophosphate + Malonyl-CoA (R00742, EC 6.4.1.2). Catalysed by acetyl-CoA carboxylase, biotin carboxylase subunit: accC (LZI70_07960); acetyl-CoA carboxylase carboxyl transferase subunit alpha: accA (LZI70_10650); acetyl-CoA carboxylase carboxyl transferase subunit beta: accD (LZI70_11355); acetyl-CoA carboxylase biotin carboxyl carrier protein: accB (LZI70_07965).
  Acetyl-CoA => alpha-Isopropylmalate. alpha-Isopropylmalate + CoA <=> Acetyl-CoA + 3-Methyl-2-oxobutanoic acid + H2O (R01213, EC 2.3.3.13). Catalysed by 2-isopropylmalate synthase: leuA (LZI70_05120).
  Pyruvate <=> (R)-Lactate. (R)-Lactate + Quinone <=> Pyruvate + Hydroquinone (R11591, EC 1.1.5.12). Catalysed by D-lactate dehydrogenase (quinone): dld (LZI70_17070).
  (R)-Lactate <=> Pyruvate. (R)-Lactate + NAD+ <=> Pyruvate + NADH + H+ (R00704, EC 1.1.1.28). Catalysed by D-lactate dehydrogenase (quinone): dld; D-lactate dehydrogenase: LZI70_18720.
  Oxaloacetate <=> Phosphoenolpyruvate. ATP + Oxaloacetate <=> ADP + Phosphoenolpyruvate + CO2 (R00341, EC 4.1.1.49). Catalysed by phosphoenolpyruvate carboxykinase (ATP): pckA (LZI70_06405).
  Phosphoenolpyruvate => Pyruvate. Nucleoside triphosphate + Pyruvate <=> NDP + Phosphoenolpyruvate (R02320, EC 2.7.1.40). Catalysed by pyruvate kinase: pykF, pyk.
  Oxaloacetate => Pyruvate. Oxaloacetate + 2 Sodium cation <=> Pyruvate + CO2 + 2 Sodium cation (R12212, EC 7.2.4.2). Catalysed by oxaloacetate decarboxylase (Na+ extruding) subunit alpha: oadA (LZI70_09515); oxaloacetate decarboxylase (Na+ extruding) subunit gamma: LZI70_09510; carboxybiotin decarboxylase: LZI70_09520.
  (S)-Malate <=> Fumarate. (S)-Malate <=> Fumarate + H2O (R01082, EC 4.2.1.2). Catalysed by fumarate hydratase, class I: LZI70_13150; fumarate hydratase, class II: LZI70_08000.
  Fumarate => Succinate. Quinone + Succinate <=> Hydroquinone + Fumarate (R02164, EC 1.3.5.1). Catalysed by succinate dehydrogenase flavoprotein subunit: frdA (LZI70_05810); succinate dehydrogenase iron-sulfur subunit: LZI70_05815; succinate dehydrogenase subunit C: frdC (LZI70_05820); succinate dehydrogenase subunit D: frdD (LZI70_05825).
  (S)-Lactate => Pyruvate. (S)-Lactate + 2 Ferricytochrome c <=> Pyruvate + 2 Ferrocytochrome c + 2 H+ (R00196, EC 1.1.2.3). Catalysed by L-lactate dehydrogenase (cytochrome): lldD (LZI70_14230).
  Acetaldehyde <=> Acetyl-CoA. Acetaldehyde + CoA + NAD+ <=> Acetyl-CoA + NADH + H+ (R00228, EC 1.2.1.10). Catalysed by acetaldehyde dehydrogenase / alcohol dehydrogenase: adhE (LZI70_11795).
  Acetaldehyde <=> Acetate. Acetaldehyde + NADP+ + H2O <=> Acetate + NADPH + H+ (R00711, EC 1.2.1.-). Catalysed by aldehyde dehydrogenase: LZI70_14440.
  Ethanol <=> Acetaldehyde. Ethanol + NAD+ <=> Acetaldehyde + NADH + H+ (R00754, EC 1.1.1.1). Catalysed by S-(hydroxymethyl)glutathione dehydrogenase / alcohol dehydrogenase: LZI70_14470; acetaldehyde dehydrogenase / alcohol dehydrogenase: adhE; alcohol dehydrogenase, propanol-preferring: adhP (LZI70_02335); alcohol dehydrogenase: yiaY (LZI70_15480).
  (R)-S-Lactoylglutathione => (R)-Lactate. (R)-S-Lactoylglutathione + H2O <=> Glutathione + (R)-Lactate (R01736, EC 3.1.2.6). Catalysed by hydroxyacylglutathione hydrolase: LZI70_01230, gloB (LZI70_10685).
  (R)-S-Lactoylglutathione <=> Methylglyoxal. (R)-S-Lactoylglutathione <=> Glutathione + Methylglyoxal (R02530, EC 4.4.1.5). Catalysed by lactoylglutathione lyase: gloA (LZI70_02175), gloA (LZI70_11885).

Other genes on the map
  aceB (LZI70_14300): malate synthase

This pathway is Pyruvate metabolism - Vibrio pelagius.
KEGG pathway vpg00620
Class: Metabolism > Carbohydrate metabolism

Modules complete in this genome
  Phosphate acetyltransferase-acetate kinase pathway, acetyl-CoA => acetate (M00579)
  CAM (Crassulacean acid metabolism), dark (M00168)
  Pyruvate oxidation, pyruvate => acetyl-CoA (M00307)
